Type II secretion/Type IV pili in Microbacter sp. GSS18

Genome GCA_029319145.1 (Bacteroidota); 7 of 27 orthologous groups present.

- GspE, Type II secretion system/type IV pilus assembly ATPase GspE/PulE/PilB (COG2804): P0L94_06365 (WES66297.1, 524 aa)
- GspF, Type II secretion system/type IV pilus membrane platform protein GspF/PulF/PilC (COG1459): P0L94_06370 (WES65692.1, 411 aa)
- GspL, Type II secretion system/type IV pilus alignment protein GspL/PulL/PilM (COG4972): P0L94_06390 (WES65696.1, 348 aa)
- GspO, Type II secretion system/type IV prepilin peptidase GspO/PulO/PilD (COG1989): P0L94_06395 (WES65697.1, 279 aa)
- PilO, Type II secretion system/type IV pilus alignment protein PilO (COG3167): P0L94_06380 (WES65694.1, 218 aa)
- PilT, Type IV pilus retraction ATPase PilT/PilU (COG2805): P0L94_06375 (WES65693.1, 379 aa)
- PilX, Type IV pilus assembly protein PilX (COG4726): P0L94_06400 (WES65698.1, 539 aa)
Not found in this genome: EpsS (COG6003), FimT (COG4970), GspC (COG3031), GspD (COG1450), GspM (COG3166), GspN (COG6001), GspO (COG2165), GspS (COG6002), ComE (COG4796), PulJ (COG4795), FimV (COG3170), PilA (COG4969), PilE (COG4968), PilF (COG3063), PilJ (COG6004), PilV (COG4967), PilW (COG4966), PilY1 (COG3419), PilX2 (COG6006), PilY2 (COG6005)
